One subsystem of Corynebacterium-Pseudopelargi (paromita98/RECONSTRUCTION-OF-GENOME-SCALE-METABOLIC-MODEL), a genome-scale metabolic model of Corynebacterium pseudopelargi: 4 reactions and 1 gene.

1. chorismate pyruvate-lyase (amino-accepting; anthranilate-forming), EC 4.1.3.27
   NH3 + Chorismate => H2O + H+ + Pyruvate + Anthranilate  (cytosol)
   Genes: NZ_CP033898_1_2318284_2319618

2. Anthranilate:CoA ligase (AMP-forming), EC 6.2.1.32
   ATP + CoA + Anthranilate => PPi + AMP + Anthranilyl-CoA  (cytosol)

3. Chorismate pyruvate-lyase (amino-accepting), EC 4.1.3.27
   L-Glutamine + Chorismate => H+ + Pyruvate + L-Glutamate + Anthranilate  (cytosol)
   Genes: NZ_CP033898_1_2318284_2319618

4. N-Methylanthranilate:CoA ligase (AMP-forming), EC 6.2.1.32
   ATP + CoA + N-Methylanthranilate => PPi + AMP + N-Methylanthraniloyl-CoA  (cytosol)

Subsystem: 4-hydroxy-2(1H)-quinolone biosynthesis